GMP biosynthesis in Parageobacillus thermantarcticus

Class: Purine metabolism. Proteins placed by automatic annotation (unreviewed entries).

Sub-pathway: GMP from XMP (L-Gln route)
Step 1 of 1: GMP synthase (glutamine-hydrolyzing) (EC 6.3.5.2). Genes: guaA (SAMN05192569_104324, A0A1I0TR29)
  XMP + L-glutamine + ATP + H2O = GMP + L-glutamate + AMP + diphosphate + 2 H(+) [RHEA:11680]
